Pathway: DNA replication - Sphingomonas rhizophila
KEGG pathway srhi03030
Organism: Sphingomonas rhizophila (Prokaryotes > Bacteria > Alphaproteobacteria > Sphingomonas)
Derived from the reference map by orthology, which does not show that the pathway is active here.
Class: Genetic Information Processing > Replication and repair

A complex network of interacting proteins and enzymes is required for DNA replication. Generally, DNA replication follows a multistep enzymatic pathway. At the DNA replication fork, a DNA helicase (DnaB or MCM complex) precedes the DNA synthetic machinery and unwinds the duplex parental DNA in cooperation with the SSB or RPA. On the leading strand, replication occurs continuously in a 5 to 3 direction, whereas on the lagging strand, DNA replication occurs discontinuously by synthesis and joining of short Okazaki fragments. In prokaryotes, the leading strand replication apparatus consists of a DNA polymerase (pol III core), a sliding clamp (beta), and a clamp loader (gamma delta complex). The DNA primase (DnaG) is needed to form RNA primers. Normally, during replication of the lagging-strand DNA template, an RNA primer is removed either by an RNase H or by the 5 to 3 exonuclease activity of DNA pol I, and the DNA ligase joins the Okazaki fragments. In eukaryotes, three DNA polymerases (alpha, delta, and epsilon) have been identified. DNA primase forms a permanent complex with DNA polymerase alpha. PCNA and RFC function as a clamp and a clamp loader. FEN 1 and RNase H1 remove the RNA from the Okazaki fragments and DNA ligase I joins the DNA.

Genes
* dnaQ (H9L12_11690): DNA polymerase III subunit epsilon [K02342; EC 2.7.7.7]
* dnaE (H9L12_04390): DNA polymerase III subunit alpha [K02337; EC 2.7.7.7]
* H9L12_04925: DNA polymerase III subunit gamma/tau [K02343; EC 2.7.7.7]
* H9L12_05040: DNA polymerase III subunit delta' [K02341; EC 2.7.7.7]
* H9L12_11625: DNA polymerase III subunit delta [K02340; EC 2.7.7.7]
* H9L12_05520: DNA polymerase III subunit chi [K02339; EC 2.7.7.7]
* H9L12_11995: DNA polymerase III subunit beta [K02338; EC 2.7.7.7]
* H9L12_02270: replicative DNA helicase [K02314; EC 5.6.2.3]
* ssb (H9L12_11935): single-stranded DNA-binding protein [K03111]
* rnhA (H9L12_06360): ribonuclease HI [K03469; EC 3.1.26.4]
* H9L12_03765: ribonuclease HII [K03470; EC 3.1.26.4]
* polA (H9L12_11455): DNA polymerase I [K02335; EC 2.7.7.7]
